CoA synthesis in Eubacterium rectale ATCC 33656
Subsystem of AGORA2 Eubacterium rectale ATCC 33656, a genome-scale metabolic model of Eubacterium rectale ATCC 33656, version 2.01. It holds 11 reactions and 8 genes.

1. acyl-carrier protein synthase, EC 2.7.8.7
   apoprotein + CoA -> acyl carrier protein + H+ + adenosine 3,5-bismonophosphate(4-)  (cytosol)

2. 3-methyl-2-oxobutanoate hydroxymethyltransferase, EC 2.1.2.11
   3-methyl-2-oxobutanoate + H2O + 5,10-Methylenetetrahydrofolate -> 2-Dehydropantoate + 5,6,7,8-Tetrahydrofolate  (cytosol)
   Genes: 515619.6.2171.peg

3. 2 dehydropantoate 2 reductase, EC 1.1.1.169
   2-Dehydropantoate + H+ + NADPH <-> NADP+ + (R)-Pantoate  (cytosol)
   Genes: 515619.16.peg.1826

4. pantothenate synthase, EC 6.3.2.1
   beta-alanine + ATP + (R)-Pantoate -> AMP + H+ + (R)-Pantothenate + Diphosphate  (cytosol)
   Genes: 515619.6.2170.peg

5. Pantothenate Kinase, EC 2.7.1.33
   ATP + (R)-Pantothenate -> D-4-Phosphopantothenate + ADP + H+  (cytosol)
   Genes: 515619.6.52_9.peg

6. Phosphopantothenate-Cysteine Ligase, EC 6.3.2.-, 6.3.2.5
   D-4-Phosphopantothenate + ATP + L-cysteine -> N-((R)-4-Phosphopantothenoyl)-L-cysteine + AMP + H+ + Diphosphate  (cytosol)
   Genes: 515619.16.peg.756

7. Phosphopantothenoylcysteine Decarboxylase, EC 4.1.1.36
   N-((R)-4-Phosphopantothenoyl)-L-cysteine + H+ -> CO2 + Pantetheine 4-phosphate  (cytosol)
   Genes: 515619.6.706.peg

8. Phosphopantetheine Adenylyltransferase (Ec 2.7.7.3)
   ATP + H+ + Pantetheine 4-phosphate -> Dephospho-CoA + Diphosphate  (cytosol)
   Genes: 515619.6.1427_15.peg

9. Dephospho Coenzyme A Kinase, EC 2.7.1.24
   ATP + Dephospho-CoA -> ADP + CoA + H+  (cytosol)
   Genes: 515619.6.1320_12.peg

10. ATP:Pantothenate 4-Phosphotransferase, EC 2.7.1.33
   ATP + pantetheine <-> ADP + H+ + Pantetheine 4-phosphate  (cytosol)
   Genes: 515619.6.52_9.peg

11. (R)-4-Phosphopantothenate:L-Cysteine Ligase Ec:6.3.2.5
   D-4-Phosphopantothenate + CTP + L-cysteine -> N-((R)-4-Phosphopantothenoyl)-L-cysteine + CMP + H+ + Diphosphate  (cytosol)
   Genes: 515619.6.706.peg